Organism: Acrocephalus arundinaceus. Proteins placed by automatic annotation (unreviewed entries).

Sub-pathway: glutathione from L-cysteine and L-glutamate
Step 1 of 2: glutamate--cysteine ligase (EC 6.3.2.2). Genes: Gclc (ACRARU_R09975, A0A7K7PZ36)
  L-cysteine + L-glutamate + ATP = gamma-L-glutamyl-L-cysteine + ADP + phosphate + H(+) [RHEA:13285]
Step 2 of 2: glutathione synthase (EC 6.3.2.3). Genes: Gss (ACRARU_R04351, A0A7K7PXK5)
  gamma-L-glutamyl-L-cysteine + glycine + ATP = glutathione + ADP + phosphate + H(+) [RHEA:13557]
  gamma-L-glutamyl-(2S)-2-aminobutanoate + glycine + ATP = ophthalmate + ADP + phosphate + H(+) [RHEA:72075]

Not placed at a step:
Other members. Genes: Gclm (ACRARU_R03380, A0A7K7P7A1)

Pathway: glutathione biosynthesis (sulfur metabolism) in Acrocephalus arundinaceus.
